Organism: Zea mays
Source: MapMan bin assignment (MapMan store resource 537)

Genes assigned to this bin (2):
- LOC100278182 (Mitochondrial ribosomal protein L27)
- LOC100278608 (Mitochondrial ribosomal protein L27)

MapMan bin: Protein biosynthesis > organelle machinery > mitochondrial ribosome biogenesis > large ribosomal subunit proteome > component mL41
Identifier: 17.6.1.2.32
Parent bin: Protein biosynthesis > organelle machinery > mitochondrial ribosome biogenesis > large ribosomal subunit proteome
